Organism: Arabidopsis thaliana. PlantSEED functional roles with their genes and reactions.

Anthranilate synthase, amidotransferase component (EC 4.1.3.27) [plastid]
  genes: AT1G25155, AT5G57890, AT1G25083, AT1G24909, ASB1 (AT1G25220), AT1G24807
  L-Glutamine + Chorismate => Pyruvate + L-Glutamate + H+ + Anthranilate
  localisation of AT1G24909: SUBAcon: cytosol; PPDB: targetP cytoplasm; Predotar: elsewhere; WolfPsort uncertain; no signal peptide.
  localisation of AT1G25083: SUBAcon: cytosol; PPDB: targetP cytoplasm; Predotar: elsewhere; WolfPsort uncertain; no signal peptide.
  localisation of AT1G25155: SUBAcon: cytosol; PPDB: targetP cytoplasm; Predotar: elsewhere; WolfPsort uncertain; no signal peptide.
  localisation of AT1G24807: SUBA: One result MS plastid; PPDB: targetP cytosol; Predotar: elsewhere; WolfPsort uncertain; no signal peptide.
Anthranilate synthase, aminase component (EC 4.1.3.27) [plastid]
  genes: ASA1 (AT5G05730), AT3G55870, ASA2 (AT2G29690)
  L-Glutamine + Chorismate => Pyruvate + L-Glutamate + H+ + Anthranilate
  localisation of AT2G29690: Enzyme identified [PMID:1392592] SUBA: MS platid; PPDB: proteomes and in house experiments (PMID:1392592)
  localisation of AT3G55870: Its enzymatic activity has not been demonstrated. SUBA: MS data plastid; PPDB: curated plastid but targetP secreted class; Predotar: mainly elsewhere; WolfPsort: chlo: 5, mito: 4; No signal peptide.
  localisation of AT5G05730: Enzyme identified [PMID:1392592] SUBA: MS platid; PPDB: proteomes and in house experiments; Predotar and WolfPsort plastid; Does have signal peptide (PMID:19435934)
Anthranilate phosphoribosyltransferase (EC 2.4.2.18) [plastid]
  genes: TRP1 (AT5G17990)
  Anthranilate + PRPP => PPi + N-5-phosphoribosyl-anthranilate
  localisation of AT5G17990: SUBA: MS multiple results plastid. PPDB: Proteomes, in house exteriments stroma. (PMID:19567478)
Phosphoribosylanthranilate isomerase (EC 5.3.1.24) [plastid]
  genes: PAI3 (AT1G29410), PAI2 (AT5G05590), PAI1 (AT1G07780)
  N-5-phosphoribosyl-anthranilate <=> 1-(2-carboxyphenylamino)-1-deoxyribulose 5-phosphate
  localisation of AT1G07780: SUBA: MS plastid; PPDB: targetP and in house experiments stroma (PMID:7773017)
  localisation of AT1G29410: SUBAcon: plastid; PPDB: targetP and curated location plastid; Predotar: plastid and elsewhere; WolfPsort chlo: 8, mito: 6; No signal peptide. (PMID:7890741)
  localisation of AT5G05590: SUBA: MS data plastid; PPDB: targetP predicted, proteomes and some experiments and curated plastid.
Indole-3-glycerol phosphate synthase (EC 4.1.1.48) [plastid]
  genes: AT2G04400, AT5G48220
  H+ + 1-(2-carboxyphenylamino)-1-deoxyribulose 5-phosphate => H2O + CO2 + Indoleglycerol phosphate
  localisation of AT2G04400: Enzymatic activity shown [PMID:7610197] SUBA: MS plastid; PPDB: targetP and in house experiments stroma (PMID:7890741)
  localisation of AT5G48220: Enzymatic activity not tested yet. SUBA: MS plastid; PPDB: targetP and in house experiments stroma; 
Indole synthase (EC 4.1.2.8) [plastid]
  genes: none assigned
  Indoleglycerol phosphate <=> Glyceraldehyde3-phosphate + indol
Tryptophan synthase alpha chain (EC 4.2.1.20) [plastid]
  genes: TSA1 (AT3G54640)
  Indoleglycerol phosphate <=> Glyceraldehyde3-phosphate + indol
  localisation of AT3G54640: SUBA: MS multiple data plastid; PPDB: target P predicted, in house experiments, curation and proteomes plastid. (PMID:18844775
)
Tryptophan synthase beta chain (EC 4.2.1.20) [plastid]
  genes: TSB1 (AT5G54810), AT5G28237, TSB2 (AT4G27070)
  L-Serine + indol => H2O + L-Tryptophan
  localisation of AT5G28237: SUBA: 1 MS result plasma membrane; SUBAcon mito; But TMHMM not membrane clasified; PPDB: targetP mito; Predotar: elsewhere and mito; WolfPsort plastid and mito; No signal peptide
  localisation of AT5G28237: SUBA: 1 MS result plasma membrane; SUBAcon mito; But TMHMM not membrane clasified; PPDB: targetP mito; Predotar: elsewhere and mito; WolfPsort plastid and mito; No signal peptide
  localisation of AT4G27070: SUBA: MS 2 plastid and 1 mito; PPDB: targetP predicted, curated and one experimental evidence plastid.Predotar and WolfPsort plastid; No signal peptide. (PMID:1840915)
  localisation of AT5G54810: SUBA: Plastid, multiple MS data; PPDB: proteomes, in house experiments and targetP predicted plastid (PMID:18419734)

PlantSEED subsystem: Tryptophan metabolism.
Class: Amino acids
MetaCyc pathways covered: L-tryptophan biosynthesis